DNA replication in Sphingomonas populi

Class: Genetic information processing. Proteins placed by automatic annotation (unreviewed entries).

Member: ribonucleoside-diphosphate reductase (EC 1.17.4.1). Genes: EWE75_11400 (A0A4Q6Y3H3), EWE75_11375 (A0A4Q6Y4K6)
  a 2'-deoxyribonucleoside 5'-diphosphate + [thioredoxin]-disulfide + H2O = a ribonucleoside 5'-diphosphate + [thioredoxin]-dithiol [RHEA:23252]
